A KEGG organism pathway
Organism: Bacillus atrophaeus (Prokaryotes > Bacteria > Bacilli > Bacillus)
The steps and any description are KEGG's general ones. This genome's genes are matched to them by orthology.

[Reaction sequence 1]
Step 1: D-Glyceraldehyde 3-phosphate + Pyruvate <=> 1-Deoxy-D-xylulose 5-phosphate. Pyruvate + D-Glyceraldehyde 3-phosphate <=> 1-Deoxy-D-xylulose 5-phosphate + CO2 (R05636, EC 2.2.1.7). Catalysed by 1-deoxy-D-xylulose-5-phosphate synthase: BATR1942_10445.
Step 2: 1-Deoxy-D-xylulose 5-phosphate => 2-C-Methyl-D-erythritol 4-phosphate. 2-C-Methyl-D-erythritol 4-phosphate + NADP+ <=> 1-Deoxy-D-xylulose 5-phosphate + NADPH + H+ (R05688, EC 1.1.1.267). Catalysed by 1-deoxy-D-xylulose-5-phosphate reductoisomerase: BATR1942_06075.
Step 3: 2-C-Methyl-D-erythritol 4-phosphate => 4-(Cytidine 5'-diphospho)-2-C-methyl-D-erythritol. 2-C-Methyl-D-erythritol 4-phosphate + CTP <=> 4-(Cytidine 5'-diphospho)-2-C-methyl-D-erythritol + Diphosphate (R05633, EC 2.7.7.60). Catalysed by 2-C-methyl-D-erythritol 4-phosphate cytidylyltransferase: ispD (BATR1942_19060).
Step 4: 4-(Cytidine 5'-diphospho)-2-C-methyl-D-erythritol => 2-Phospho-4-(cytidine 5'-diphospho)-2-C-methyl-D-erythritol. 4-(Cytidine 5'-diphospho)-2-C-methyl-D-erythritol + ATP <=> 2-Phospho-4-(cytidine 5'-diphospho)-2-C-methyl-D-erythritol + ADP (R05634, EC 2.7.1.148). Catalysed by 4-diphosphocytidyl-2-C-methyl-D-erythritol kinase: ipk (BATR1942_18840).
Step 5: 2-Phospho-4-(cytidine 5'-diphospho)-2-C-methyl-D-erythritol => 2-C-Methyl-D-erythritol 2,4-cyclodiphosphate. 2-Phospho-4-(cytidine 5'-diphospho)-2-C-methyl-D-erythritol <=> 2-C-Methyl-D-erythritol 2,4-cyclodiphosphate + CMP (R05637, EC 4.6.1.12). Catalysed by 2-C-methyl-D-erythritol 2,4-cyclodiphosphate synthase: ispF (BATR1942_19065).
Step 6: 2-C-Methyl-D-erythritol 2,4-cyclodiphosphate => 1-Hydroxy-2-methyl-2-butenyl 4-diphosphate. 2-C-Methyl-D-erythritol 2,4-cyclodiphosphate + 2 Reduced ferredoxin <=> 1-Hydroxy-2-methyl-2-butenyl 4-diphosphate + H2O + 2 Oxidized ferredoxin (R08689, EC 1.17.7.1). Catalysed by (E)-4-hydroxy-3-methylbut-2-enyl-diphosphate synthase: ispG (BATR1942_10845). Alternatively: 1-Hydroxy-2-methyl-2-butenyl 4-diphosphate + H2O + Oxidized flavodoxin <=> 2-C-Methyl-D-erythritol 2,4-cyclodiphosphate + Reduced flavodoxin (R10859, EC 1.17.7.3). Catalysed by (E)-4-hydroxy-3-methylbut-2-enyl-diphosphate synthase: ispG.
Step 7: 1-Hydroxy-2-methyl-2-butenyl 4-diphosphate => Isopentenyl diphosphate. 1-Hydroxy-2-methyl-2-butenyl 4-diphosphate + 2 Reduced ferredoxin + 2 H+ <=> Isopentenyl diphosphate + 2 Oxidized ferredoxin + H2O (R05884, EC 1.17.7.4). Catalysed by 4-hydroxy-3-methylbut-2-en-1-yl diphosphate reductase: ispH (BATR1942_10890).
Step 8: Isopentenyl diphosphate <=> Dimethylallyl diphosphate (R01123, EC 5.3.3.2). Catalysed by isopentenyl-diphosphate Delta-isomerase: BATR1942_09315.

[Reaction sequence 2]
Step 1: Dimethylallyl diphosphate + Isopentenyl diphosphate => Geranyl diphosphate. Dimethylallyl diphosphate + Isopentenyl diphosphate <=> Diphosphate + Geranyl diphosphate (R01658, EC 2.5.1.1). Catalysed by geranylgeranyl diphosphate synthase, type II: BATR1942_10450.
Step 2: Geranyl diphosphate + Isopentenyl diphosphate => trans,trans-Farnesyl diphosphate. Geranyl diphosphate + Isopentenyl diphosphate <=> Diphosphate + trans,trans-Farnesyl diphosphate (R02003, EC 2.5.1.10). Catalysed by geranylgeranyl diphosphate synthase, type II: BATR1942_10450.
Step 3: trans,trans-Farnesyl diphosphate + Isopentenyl diphosphate => Geranylgeranyl diphosphate. trans,trans-Farnesyl diphosphate + Isopentenyl diphosphate <=> Diphosphate + Geranylgeranyl diphosphate (R02061, EC 2.5.1.29). Catalysed by geranylgeranyl diphosphate synthase, type II: BATR1942_10450.

[Further reactions]
* Acetyl-CoA <=> Acetoacetyl-CoA. 2 Acetyl-CoA <=> CoA + Acetoacetyl-CoA (R00238, EC 2.3.1.9). Catalysed by acetyl-CoA C-acetyltransferase: BATR1942_10390.
* trans-Anhydromevalonate 5-phosphate => Isopentenyl phosphate. trans-Anhydromevalonate 5-phosphate <=> Isopentenyl phosphate + CO2 (R12895, EC 4.1.1.126). Catalysed by flavin prenyltransferase: BATR1942_20490.
* 1-Hydroxy-2-methyl-2-butenyl 4-diphosphate => Dimethylallyl diphosphate. Dimethylallyl diphosphate + 2 Oxidized ferredoxin + H2O <=> 1-Hydroxy-2-methyl-2-butenyl 4-diphosphate + 2 Reduced ferredoxin + 2 H+ (R08210, EC 1.17.7.4). Catalysed by 4-hydroxy-3-methylbut-2-en-1-yl diphosphate reductase: ispH.
* trans,trans-Farnesyl diphosphate => di-trans,poly-cis-Undecaprenyl diphosphate. trans,trans-Farnesyl diphosphate + 8 Isopentenyl diphosphate <=> di-trans,poly-cis-Undecaprenyl diphosphate + 8 Diphosphate (R06447, EC 2.5.1.31). Catalysed by undecaprenyl diphosphate synthase: BATR1942_06065.
* trans,trans-Farnesyl diphosphate => all-trans-Heptaprenyl diphosphate. trans,trans-Farnesyl diphosphate + 4 Isopentenyl diphosphate <=> all-trans-Heptaprenyl diphosphate + 4 Diphosphate (R09247, EC 2.5.1.30). Catalysed by heptaprenyl diphosphate synthase component 1: BATR1942_09250; heptaprenyl diphosphate synthase component 2: BATR1942_09240.

[Compounds on the reference map, across all species]
Pyruvate; Acetyl-CoA; D-Glyceraldehyde 3-phosphate; Isopentenyl diphosphate; Dimethylallyl diphosphate; Acetoacetyl-CoA; Geranyl diphosphate; Geranylgeranyl diphosphate; (S)-3-Hydroxy-3-methylglutaryl-CoA; (R)-Mevalonate; trans,trans-Farnesyl diphosphate; (R)-5-Phosphomevalonate; (2E,6E)-Farnesol; (R)-5-Diphosphomevalonate; all-trans-Hexaprenyl diphosphate; cis-1,4-Polyisoprene; 2-trans,6-trans-Farnesal; all-trans-Nonaprenyl diphosphate; all-trans-Octaprenyl diphosphate; all-trans-Heptaprenyl diphosphate; Protein C-terminal S-farnesyl-L-cysteine; di-trans,poly-cis-Undecaprenyl diphosphate; Protein C-terminal S-farnesyl-L-cysteine methyl ester; Phytyl diphosphate; ditrans,polycis-Polyprenyl diphosphate; Polyprenol; 2-C-Methyl-D-erythritol 4-phosphate; 4-(Cytidine 5'-diphospho)-2-C-methyl-D-erythritol; 2-Phospho-4-(cytidine 5'-diphospho)-2-C-methyl-D-erythritol; 1-Deoxy-D-xylulose 5-phosphate; 2-C-Methyl-D-erythritol 2,4-cyclodiphosphate; 1-Hydroxy-2-methyl-2-butenyl 4-diphosphate; Isoprene; 2-cis,6-trans-Farnesyl diphosphate; all-trans-Decaprenyl diphosphate; trans,octacis-Decaprenyl diphosphate; Farnesylcysteine; 2-cis,6-cis-Farnesyl diphosphate; tritrans,heptacis-Undecaprenyl diphosphate; trans,polycis-Polyprenyl diphosphate; S-Farnesyl protein; trans,trans-Farnesyl phosphate; Isopentenyl phosphate; (R)-Mevalonate 3-phosphate; (R)-Mevalonate 3,5-bisphosphate; trans-Anhydromevalonate 5-phosphate

Name of this pathway: Terpenoid backbone biosynthesis - Bacillus atrophaeus
KEGG pathway bae00900
Class: Metabolism > Metabolism of terpenoids and polyketides

Terpenoids, also known as isoprenoids, are a large class of natural products consisting of isoprene (C5) units. There are two biosynthetic pathways, the mevalonate pathway and the non-mevalonate pathway or the MEP/DOXP pathway, for the terpenoid building blocks: isopentenyl diphosphate (IPP) and dimethylallyl diphosphate (DMAPP). The action of prenyltransferases then generates higher-order building blocks: geranyl diphosphate (GPP), farsenyl diphosphate (FPP), and geranylgeranyl diphosphate (GGPP), which are the precursors of monoterpenoids (C10), sesquiterpenoids (C15), and diterpenoids (C20), respectively. Condensation of these building blocks gives rise to the precursors of sterols (C30) and carotenoids (C40). The MEP/DOXP pathway is absent in higher animals and fungi, but in green plants the MEP/DOXP and mevalonate pathways co-exist in separate cellular compartments. The MEP/DOXP pathway, operating in the plastids, is responsible for the formation of essential oil monoterpenes and linalyl acetate, some sesquiterpenes, diterpenes, and carotenoids and phytol. The mevalonate pathway, operating in the cytosol, gives rise to triterpenes, sterols, and most sesquiterpenes.

[Modules complete in this genome]
* C10-C20 isoprenoid biosynthesis, bacteria (M00364)
* C5 isoprenoid biosynthesis, non-mevalonate pathway (M00096)

[Related pathways]
* Glycolysis / Gluconeogenesis; Ubiquinone and other terpenoid-quinone biosynthesis; Cysteine and methionine metabolism; Carotenoid biosynthesis
